Protein lipoylation via exogenous pathway in Acidianus sulfidivorans JP7

Class: Protein modification. Proteins placed by automatic annotation (unreviewed entries).

Sub-pathway: protein N(6)-(lipoyl)lysine from lipoate
Step 1 of 2: lipoate--protein ligase (EC 6.3.1.20). Genes: DFR86_10825 (A0A2U9IPL6)
  L-lysyl-[lipoyl-carrier protein] + (R)-lipoate + ATP = N(6)-[(R)-lipoyl]-L-lysyl-[lipoyl-carrier protein] + AMP + diphosphate + H(+) [RHEA:49288]

Not placed at a step:
Other members. Genes: DFR86_10885 (A0A2U9IPK7)
